(3E)-4,8-dimethylnona-1,3,7-triene biosynthesis I

Organism: Zea mays Ki3
Source: MaizeGDB_E2P2_Ki3 E2P2 pathway table (computationally predicted pathway/genome database)

Identifier: PWY-5434
Synonyms: nerolidol biosynthesis; 4,8-dimethyl-1,3(E),7-nonatriene biosynthesis; DMNT biosynthesis
Pathway class: (3E)-4,8-dimethylnona-1,3,7-triene biosynthesis
Linked pathways: (2E,6E)-farnesyl diphosphate -> trans, trans-farnesyl diphosphate biosynthesis
Evidence in the reference record: experimental
References: PMID 12481088, 10805454, 16580034, 10482672, 11607499, 15796607

Summary (from the reference record of this pathway):
General Background The two acyclic homoterpenes (3E)-4,8-dimethylnona-1,3,7-triene (DMNT) and 4,8,12-trimethyl-1,3,7,11-tridecatetraene (TMTT) are widespread constituents of flower fragrances. These homoterpenes are released from the foliage of many plant species following herbivore damage. These compounds are part of the arsenal used in plant tritrophic 'indirect defense', which uses the volatile compounds to attract predators of the herbivores and help them locate their prey so that they do less damage to the host plants [PMID 10517823, 16723271]. It has been suggested that DMNT might be stored as a β-glucoside of its sesquiterpenoid precursor (3S,6E)-nerolidol and is cleaved by a β-glucosidase contained in the regurgitant of the feeding insect. DMNT would then be generated by an oxidative degradation as exemplified in this pathway. Synthesis of sesquiterpenes occurs in the cytosol, however, several studies have shown that the isoprene units of DMNT originate both from the cytosolic mevalonate pathway I and the plastidic methylerythritol phosphate pathway [PMID 15796607, 16580034]. About This Pathway The FPP isoprenoid precursor to this pathway is first acted on by a terpene synthase to form nerolidol. Two different enantiomers may be formed. Different plant species have been observed to contain one or both of these enantiomers (see refs in ) and plant enzymes that produce both the R-enantiomer [PMID 12481088] and the S-enantiomer [PMID 10805454, 10482672] have been experimentally identified. The next step in the pathway is an oxidative degradation. This was long hypothesized to occur through the activity of a cytochrome p450 monooxygenase, but experimental proof was lacking until an Arabidopsis p450 enzyme, CYP82G1, was discovered that can catalyze the formation of DMNT from (3S,6E)-nerolidol when expressed in yeast [PMID 21088219]. CYP82G1 is unlikely to perform this function in planta because Arabidopsis thaliana col does not appear to have a nerolidol synthase. However, several potential orthologs of this enzyme in DMNT-producing species may be good candidates to test for DMNT synthase activty. For example, poplar produces DMNT [PMID 14756770] and has a member of the CYP82 family of enzymes, CYP82L2 with 53% amino acid identity to CYP82G1[PMID 21088219]. Although CYP82G1 acted on the (3S,6E)-nerolidol and a number of other plant species, such as Phaseolus lunatus (lima bean), exclusively act on the S-enantiomer, a broad survey of plants revealed that there are examples of species where both enantiomers can be used. And a direct test revealed that the R-enantiomer can be taken up and used by maize to produce DMNT [PMID 12481088]. Although there is now firm evidence that a cytochrome p450 enzyme can catalyze the formation of DMNT the exact mechanism of enzyme action is still being investigated. For instance, it is possible that CYP82G1 may promote the direct transformation of (3S,6E)-nerolidol to DMNT with the concomittant release of but-1-en-3-one as depicted in this pathway diagram. However, this reaction is labeled a "hypothetical" because this has not been experimentally verified. Interestingly, the formation of but-1-en-3-one has not been detected in reactions using an analogous compound TMTT when CYP82G1 is expressed in yeast (see TMTT biosynthesis)[PMID 21088219]. The authors state that but-1-en-3-one may not be detected because of its high chemical reactivity. However, it is also possible that a two-step conversion may occur that includes the formation of intermediate C-13 compound (E)-geranylacetone. This compound has been detected to exist in numerous plant species such as apple and Eucalyptus falcata [PMID 20860027, 20658674]. Several researchers have examined this (3S,6E)-nerolidol to DMNT chemical conversion in different plants ( and see refs in [PMID 21088219]), but further work will be required to clarify the exact manner in which the final step of this pathway is executed.

Steps:
1. (2E,6E)-farnesyl diphosphate + H2O => (3S,6E)-nerolidol + diphosphate (EC 4.2.3.48; RXN-8616)
   enzyme: (3S,6E)-nerolidol synthase, encoded by Zm00029ab215830, Zm00029ab215850, Zm00029ab238710, Zm00029ab238730
2. H+ + (3S,6E)-nerolidol + NADPH + dioxygen => (3E)-4,8-dimethylnona-1,3,7-triene + but-1-en-3-one + NADP+ + 2 H2O (EC 1.14.13; RXN-11911)
   no enzyme is linked to this step in the database
3. (2E,6E)-farnesyl diphosphate + H2O => (3R,6E)-nerolidol + diphosphate (EC 4.2.3.49; RXN-11575)
   no enzyme is linked to this step in the database
4. H+ + (3R,6E)-nerolidol + NADPH + dioxygen => (3E)-4,8-dimethylnona-1,3,7-triene + but-1-en-3-one + NADP+ + 2 H2O (EC 1.14.13; RXN-8619)
   no enzyme is linked to this step in the database

Genes (4): Zm00029ab215830, Zm00029ab215850, Zm00029ab238710, Zm00029ab238730
